MapMan bin: Chromatin organisation > chromatin structure > DNA wrapping > histone (H4)
Species: Tripterygium wilfordii
Database: MapMan bin assignment (PLAZA 5.0)
Identifier: 12.1.1.4
Parent bin: Chromatin organisation > chromatin structure > DNA wrapping

Genes assigned to this bin (9):
- TWI32G0415
- TWI31G0273
- TWI63G1824
- TWI79G1314
- TWI79G1355
- TWI38G1483
- TWI77G0771
- TWI31G0421
- TWI34G1707
